Organism: Chenopodium quinoa
Source: MapMan bin assignment (PLAZA 5.0)

Genes assigned to this bin (2):
- LOC110694701 (DNA-(apurinic or apyrimidinic site) lyase 2-like)
- LOC110724742 (DNA-(apurinic or apyrimidinic site) lyase 2-like)

MapMan bin: DNA damage response > base excision repair (BER) > apurinic/apyrimidinic (AP) endonuclease activities > AP-endonuclease (APE2)
Identifier: 14.5.10.2
Parent bin: DNA damage response > base excision repair (BER) > apurinic/apyrimidinic (AP) endonuclease activities
